A KEGG organism pathway
Organism: Mycolicibacterium chubuense (Prokaryotes > Bacteria > Actinomycetota > Mycolicibacterium)
Projected from a reference pathway through KEGG orthologs, so not all of it need apply to this organism.

Genes:
- Mycch_2312: protein-export membrane protein, SecD/SecF family [K03072]
- Mycch_2313: protein translocase subunit secF [K03074]
- Mycch_0880: preprotein translocase, SecE subunit [K03073]
- Mycch_2431: protein translocase, SecG subunit [K03075]
- Mycch_0973: protein translocase subunit secY/sec61 alpha [K03076]
- Mycch_2311: protein translocase subunit yajC [K03210]
- Mycch_5326: preprotein translocase subunit YidC [K03217]
- Mycch_1194: protein translocase subunit secA [K03070; EC 7.4.2.8]
- Mycch_1374: protein translocase subunit secA [K03070; EC 7.4.2.8]
- Mycch_2747: preprotein translocase subunit SecA (ATPase, RNA helicase) [K03070; EC 7.4.2.8]
- Mycch_1903: signal recognition particle-docking protein FtsY [K03110]
- Mycch_1907: signal recognition particle subunit FFH/SRP54 (srp54) [K03106; EC 3.6.5.4]
- Mycch_3072: twin arginine-targeting protein translocase, TatA/E family [K03116]
- Mycch_3895: twin arginine-targeting protein translocase TatB [K03117]
- Mycch_3071: twin arginine targeting protein translocase subunit TatC [K03118]

Name of this pathway: Bacterial secretion system - Mycolicibacterium chubuense
KEGG pathway mcb03070
Class: Environmental Information Processing > Membrane transport

Gram-negative bacteria secrete a wide range of proteins whose functions include biogenesis of organelles, such as pilli and flagella, nutrient acquisition, virulence, and efflux of drugs and other toxins. Six distinct secretion systems have been shown to mediate protein export through the inner and outer membranes of Gram-negative bacteria. These pathways are highly conserved throughout the Gram-negative bacterial species. In Gram-positive bacteria, secreted proteins are commonly translocated across the single membrane by the Sec pathway or the two-arginine (Tat) pathway.
